MapMan bin: Cellular respiration > glycolysis > cytosolic glycolysis > phosphoglycerate mutase
Species: Carpinus fangiana
Database: MapMan bin assignment (PLAZA 5.0)
Identifier: 2.1.1.6
Parent bin: Cellular respiration > glycolysis > cytosolic glycolysis

Genes assigned to this bin (2):
- Cfa006538
- Cfa012197
